Organism: Microbispora catharanthi. Proteins placed by automatic annotation (unreviewed entries).

Sub-pathway: 5-phospho-alpha-D-ribose 1-diphosphate from D-ribose 5-phosphate (route I)
Step 1 of 1: ribose-phosphate diphosphokinase (EC 2.7.6.1). Genes: prs (FH610_025030, A0A5N6BMA6)
  D-ribose 5-phosphate + ATP = 5-phospho-alpha-D-ribose 1-diphosphate + AMP + H(+) [RHEA:15609]

Pathway: 5-phospho-alpha-D-ribose 1-diphosphate biosynthesis (metabolic intermediate biosynthesis) in Microbispora catharanthi.
